Organism: Microvirga ossetica V53m, genome GCF_002741015.1 (Alphaproteobacteria); 2 of 2 orthologous groups of one pathway present.

- AdhE, Succinate-semialdehyde dehydrogenase (COG1012; EC 1.2.1.16): BB934_RS00375 (WP_099507840.1, 483 aa), BB934_RS02700 (WP_099508251.1, 478 aa), BB934_RS07335 (WP_099509047.1, 463 aa), BB934_RS10170 (WP_099509524.1, 495 aa), BB934_RS10805 (WP_173909442.1, 516 aa), BB934_RS10825 (WP_099509636.1, 498 aa), BB934_RS15370 (WP_099510407.1, 491 aa), BB934_RS15800 (WP_099510486.1, 675 aa), BB934_RS16545 (WP_099510622.1, 505 aa), BB934_RS22795 (WP_210422174.1, 478 aa), BB934_RS23970 (WP_099511937.1, 477 aa), BB934_RS24665 (WP_099512043.1, 490 aa), BB934_RS24860 (WP_099512074.1, 504 aa), BB934_RS36655 (WP_099514664.1, 476 aa), BB934_RS36890 (WP_099514701.1, 542 aa), BB934_RS38725 (WP_099515018.1, 491 aa), BB934_RS38845 (WP_099515038.1, 453 aa), BB934_RS41925 (WP_099515477.1, 511 aa), BB934_RS42695 (WP_099515588.1, 492 aa), BB934_RS42780 (WP_099515602.1, 484 aa)
- PutA, Proline dehydrogenase (COG0506; EC 1.5.5.2): BB934_RS14260 (WP_099510217.1, 1032 aa)

Pathway or system: Proline degradation.
